L-methionine biosynthesis via de novo pathway in Arenimonas donghaensis DSM 18148 = HO3-R19

Class: Amino-acid biosynthesis. Proteins placed by automatic annotation (unreviewed entries).

Sub-pathway: L-homoserine from L-aspartate
Step 2 of 3: aspartate-semialdehyde dehydrogenase (EC 1.2.1.11). Genes: asd (N788_13140, A0A087MHT4)
  L-aspartate 4-semialdehyde + phosphate + NADP(+) = 4-phospho-L-aspartate + NADPH + H(+) [RHEA:24284]

Sub-pathway: L-methionine from L-homocysteine (MetH route)
Step 1 of 1: methionine synthase (EC 2.1.1.13). Genes: N788_02595 (A0A087MMI1)
  (6S)-5-methyl-5,6,7,8-tetrahydrofolate + L-homocysteine = (6S)-5,6,7,8-tetrahydrofolate + L-methionine [RHEA:11172]

Not placed at a step:
Other members. Genes: N788_03100 (A0A087MIA9)
